Cyanoamino acid metabolism - Granulicatella adiacens
KEGG pathway gad00460
Organism: Granulicatella adiacens (Prokaryotes > Bacteria > Bacilli > Granulicatella)
The steps and any description are KEGG's general ones. This genome's genes are matched to them by orthology.
Only part of this genome's gene assignments is listed here.
Class: Metabolism > Metabolism of other amino acids

Reactions
* L-Asparagine => L-Aspartate. L-Asparagine + H2O <=> L-Aspartate + Ammonia (R00485, EC 3.5.1.1). Catalysed by L-asparaginase: K8O88_02850.
* Glycine <=> L-Serine. 5,10-Methylenetetrahydrofolate + Glycine + H2O <=> Tetrahydrofolate + L-Serine (R00945, EC 2.1.2.1). Catalysed by glycine hydroxymethyltransferase: K8O88_01885.
